EMBL GEMs Treponema porcinum ATCC BAA 908: Glycine and Serine Metabolism
Organism: Treponema porcinum ATCC BAA 908
5 reactions and 7 genes.
The model file names no subsystems; reactions are grouped by the subsystem or pathway that their identifiers have in BiGG, VMH, KEGG or MetaCyc, so a group may be only a fragment of its pathway.

reaction | equation | compartment | EC | gene rule | PMID
PGCD: Phosphoglycerate dehydrogenase | 3-Phospho-D-glycerate + NAD+ -> 3-Phosphohydroxypyruvate + H+ + NADH | cytosol | 1.1.1.95 | B5D55_RS05165 [WP_078932943_1] | -
PSERT: Phosphoserine transaminase | 3-Phosphohydroxypyruvate + L-Glutamate -> 2-Oxoglutarate + O-Phospho-L-serine | cytosol | 2.6.1.52 | serC [WP_078932942_1] or B5D55_RS09240 [WP_078933731_1] | -
PSP_L: Phosphoserine phosphatase (L-serine) | H2O + O-Phospho-L-serine -> Phosphate + L-Serine | cytosol | 3.1.3.3 | B5D55_RS05185 [WP_078932946_1] | -
GHMT2r: Glycine hydroxymethyltransferase, reversible | L-Serine + 5,6,7,8-Tetrahydrofolate <-> Glycine + H2O + 5,10-Methylenetetrahydrofolate | cytosol | 2.1.2.1 | B5D55_RS03460 [WP_078932608_1] | -
SERD_L: L-serine deaminase | L-Serine -> Ammonium + Pyruvate | cytosol | 4.3.1.19 | sdaAA [WP_078932001_1] and sdaAB [WP_078932002_1] | -

Genes: B5D55_RS03460, B5D55_RS05165, serC, B5D55_RS09240, B5D55_RS05185, sdaAA, sdaAB